Isoprenoid biosynthesis in Natronoglycomyces albus DSM 106290

Genome GCF_016925535.1 (Actinomycetota); 11 of 18 orthologous groups present.

- GlpA, Glycerol-3-phosphate dehydrogenase (COG0578; EC 1.1.5.3): JQS30_RS01595 (WP_213171660.1, 582 aa)
- GpsA, Glycerol-3-phosphate dehydrogenase (COG0240; EC 1.1.1.94): JQS30_RS04120 (WP_246498041.1, 342 aa)
- GldA, Glycerol dehydrogenase (COG0371; EC 1.1.1.6): JQS30_RS15200 (WP_213171084.1, 365 aa)
- LldD, Isopentenyl-diphosphate delta-isomerase (COG1304; EC 5.3.3.2): JQS30_RS12715 (WP_246497912.1, 438 aa)
- Dxr, 1-deoxy-D-xylulose 5-phosphate reductoisomerase (COG0743; EC 1.1.1.267): JQS30_RS04825 (WP_246498061.1, 398 aa)
- IspA, Geranylgeranyl pyrophosphate synthase (COG0142; EC 2.5.1.10): JQS30_RS02730 (WP_246498023.1, 334 aa), JQS30_RS08655 (WP_213169894.1, 353 aa)
- IspD, 2-C-methyl-D-erythritol 4-phosphate cytidylyltransferase (COG1211; EC 2.7.7.60): JQS30_RS14690 (WP_213170990.1, 241 aa), JQS30_RS15075 (WP_213171059.1, 228 aa)
- IspE, 4-diphosphocytidyl-2-C-methyl-D-erythritol 2-phosphate synthase (COG1947; EC 2.7.1.148): JQS30_RS00790 (WP_213171520.1, 318 aa)
- IspF, 2-C-methyl-D-erythritol 2,4-cyclodiphosphate synthase (COG0245; EC 4.6.1.12): JQS30_RS14695 (WP_246497937.1, 185 aa)
- IspG, 4-hydroxy-3-methylbut-2-enyl diphosphate synthase IspG/GcpE (COG0821; EC 1.17.7.1;EC 1.17.7.3): JQS30_RS04835 (WP_213172245.1, 389 aa)
- IspH, 4-Hydroxy-3-methylbut-2-enyl diphosphate reductase IspH (COG0761; EC 1.17.7.4): JQS30_RS12765 (WP_246497913.1, 320 aa)
Not found in this genome: DAK1 (COG2376), PksG (COG3425), HMG1 (COG1257), ERG12 (COG1577), ERG8 (COG3890), MVD1 (COG3407), Idi (COG1443)
